# NTAQ1
Organism: Homo sapiens
Evidence: text mining, prediction, high-throughput screens or automatic expansion of pathway diagrams; not curated as such by hand
Identifier: Q96HA8
Protein name: Protein N-terminal glutamine amidohydrolase

Text-mined or predicted regulation:
1. E2F4 (Transcription factor E2F4) regulates transcription of NTAQ1 [HTRIdb, PAZAR, DoRothEA confidence D; PMID 17531812]
2. Transcription factors without a cited paper, each regulates transcription of NTAQ1: CTCF, E2F1, ESR1, FOXA1, RUNX1, TAL1, TFAP2C, TP53 [PAZAR, DoRothEA confidence D]; ELF1 [ENCODE-proximal]; SNAPC4 [ReMap, DoRothEA confidence D]